# Protein export - Rattus norvegicus (rat)
KEGG pathway rno03060
Organism: Rattus norvegicus (rat) (Eukaryotes > Animals > Mammals > Rodents)
Projected from a reference pathway through KEGG orthologs, so not all of it need apply to this organism.
Class: Genetic Information Processing > Folding, sorting and degradation

The protein export is the active transport of proteins from the cytoplasm to the exterior of the cell, or to the periplasmic compartment in Gram-negative bacteria. The sec dependent pathway is the general protein export system that transports newly synthesized proteins into or across the cell membrane. The translocation channel is formed from a conserved trimeric membrane protein complex, called the Sec61/SecY complex. The twin-arginine translocation (Tat) pathway is another protein transport system that transports folded proteins in bacteria, archaea, and chloroplasts. Many Tat systems comprise three functionally different membrane proteins, TatA, TatB, and TatC, but TatA and TatE seem to have overlapping functions, with TatA having by far the more important role.

Genes:
- Oxa1l (691393): mitochondrial inner membrane protein OXA1L [K03217]
- Srp54a (116650): signal recognition particle 54 kDa protein [K03106; EC 3.6.5.4]
- Sec61a1 (80843): protein transport protein Sec61 subunit alpha isoform 1 [K10956]
- Sec61a2 (361273): protein transport protein Sec61 subunit alpha [K10956]
- Sec61b (298068): protein transport protein Sec61 subunit beta [K09481]
- Sec61g (689134): protein transport protein Sec61 subunit gamma [K07342]
- Sec62 (294912): translocation protein SEC62 [K12275]
- Sec63 (309858): translocation protein SEC63 homolog [K09540]
- Hspa5 (25617): endoplasmic reticulum chaperone BiP precursor [K09490; EC 5.6.1.10]
- Srp9 (690345): signal recognition particle 9 kDa protein [K03109]
- Srp14 (296076): signal recognition particle 14 kDa protein [K03104]
- Srp14l1 (367306): signal recognition particle 14 kDa protein-like [K03104]
- Srp72 (498351): signal recognition particle subunit SRP72 [K03108]
- Srp68 (363707): signal recognition particle 68 kDa protein [K03107]
- Srp19 (291685): signal recognition particle 19 kDa protein [K03105]
- Srpra (315548): signal recognition particle receptor subunit alpha [K13431]
- Srprb (300965): signal recognition particle receptor subunit beta [K12272]
- Spcs1 (290555): signal peptidase complex subunit 1 [K12946; EC 3.4.-.-]
- Spcs2 (293142): signal peptidase complex subunit 2 [K12947; EC 3.4.-.-]
- Spcs3 (680782): signal peptidase complex subunit 3 [K12948; EC 3.4.-.-]
- Arxes1 (317409): signal peptidase complex subunit 3 [K12948; EC 3.4.-.-]
- Arxes2 (100360464): signal peptidase complex subunit 3 [K12948; EC 3.4.-.-]
- Sec11c (266758): signal peptidase complex catalytic subunit SEC11C [K13280; EC 3.4.21.89]
- Sec11a (65166): signal peptidase complex catalytic subunit SEC11A [K13280; EC 3.4.21.89]
- Immp1l (691145): mitochondrial inner membrane protease subunit 1 isoform X1 [K09647; EC 3.4.21.-]
- Immp2l (100359529): mitochondrial inner membrane protease subunit 2 isoform X2 [K09648; EC 3.4.21.-]
